Coenzyme A biosynthesis in Diaphorobacter aerolatus

Class: Cofactor biosynthesis. Proteins placed by automatic annotation (unreviewed entries).

Sub-pathway: CoA from (R)-pantothenate
Step 1 of 5: pantothenate kinase (EC 2.7.1.33). Genes: coaA (H9K75_00105, A0A7H0GKA0)
  (R)-pantothenate + ATP = (R)-4'-phosphopantothenate + ADP + H(+) [RHEA:16373]
Step 3 of 5: phosphopantothenoylcysteine decarboxylase (EC 4.1.1.36); phosphopantothenate--cysteine ligase (CTP) (EC 6.3.2.5). Genes: coaBC (H9K75_18795, A0A7H0GIH7)
  N-[(R)-4-phosphopantothenoyl]-L-cysteine + H(+) = (R)-4'-phosphopantetheine + CO2 [RHEA:16793]
  (R)-4'-phosphopantothenate + L-cysteine + CTP = N-[(R)-4-phosphopantothenoyl]-L-cysteine + CMP + diphosphate + H(+) [RHEA:19397]
Step 4 of 5: pantetheine-phosphate adenylyltransferase (EC 2.7.7.3). Genes: coaD (H9K75_17100, A0A7H0GHS8)
  (R)-4'-phosphopantetheine + ATP + H(+) = 3'-dephospho-CoA + diphosphate [RHEA:19801]
Step 5 of 5: dephospho-CoA kinase (EC 2.7.1.24). Genes: coaE (H9K75_07220, A0A7H0GN44)
  3'-dephospho-CoA + ATP = ADP + CoA + H(+) [RHEA:18245]
